GMP biosynthesis in Rhodococcus coprophilus

Class: Purine metabolism. Proteins placed by automatic annotation (unreviewed entries).

Sub-pathway: GMP from XMP (L-Gln route)
Step 1 of 1: GMP synthase (glutamine-hydrolyzing) (EC 6.3.5.2). Genes: guaA (NCTC10994_03794, A0A2X4UGK3)
  XMP + L-glutamine + ATP + H2O = GMP + L-glutamate + AMP + diphosphate + 2 H(+) [RHEA:11680]
